Organism: Schrenkiella parvula
Source: MapMan bin assignment (PLAZA 5.0)

IRE1-bZIP60 pathway (10):
Sp2g06160, Sp3g30880, Sp1g07920, Sp2g11090, Sp2g22960, Sp1g25900, Sp2g11100, Sp7g22090, Sp2g19910, Sp1g32200

S1P/S2P-bZIP17/28 pathway (6):
Sp2g25560, Sp3g09120, Sp4g23270, Sp5g05900, Sp6g24730, Sp7g18650

MapMan bin: Multi-process regulation > UPR (Unfolded Protein Response) signalling
Identifier: 27.11
Parent bin: Multi-process regulation
Child terms with annotated genes: Multi-process regulation > UPR (Unfolded Protein Response) signalling > IRE1-bZIP60 pathway (10); Multi-process regulation > UPR (Unfolded Protein Response) signalling > S1P/S2P-bZIP17/28 pathway (6)
